Organism: Burkholderia paludis. Proteins placed by automatic annotation (unreviewed entries).

Sub-pathway: XMP from IMP
Step 1 of 1: IMP dehydrogenase (EC 1.1.1.205). Genes: guaB (BPA30113_07214, A0A6J5ETC4)
  IMP + NAD(+) + H2O = XMP + NADH + H(+) [RHEA:11708]

Pathway: XMP biosynthesis via de novo pathway (purine metabolism) in Burkholderia paludis.
